Steroid degradation in Burkholderia glumae (strain BGR1)
Subsystem of Path2Models BMID000000141058, a genome-scale metabolic model of Burkholderia glumae (strain BGR1). It holds 10 reactions and 5 genes.
The model assigns no subsystems; reactions are grouped by the KEGG pathway of their KEGG reaction, so a group may be only a fragment of its pathway. Arrows are two-way because the pipeline did not curate directions.

1. 3-Oxo-5alpha-steroid:(acceptor) delta4-oxidoreductase (MNXR59290_i), EC 1.3.99.5
   5alpha-androstane-3,17-dione + an oxidized electron acceptor ⇌ androstenedione + AH2  (intracellular)
   Genes: MetaCyc_GJI5_1513_MONOMER
   KEGG R01834

2. androstenedione:acceptor Delta1-oxidoreductase (MNXR58216_i), EC 1.3.99.4
   androstenedione + an oxidized electron acceptor ⇌ AH2 + androsta-1,4-diene-3,17-dione  (intracellular)
   Genes: MetaCyc_GJI5_1813_MONOMER
   KEGG R09884

3. androsta-1,4-diene-3,17-dione,NADH:oxygen oxidoreductase (9alpha-hydroxylating) (MNXR19062_i), EC 1.14.13.142
   H2O + 9alpha-hydroxyandrosta-1,4-diene-3,17-dione + NAD(+) ⇌ H(+) + NADH(2-) + androsta-1,4-diene-3,17-dione + dioxygen  (intracellular)
   Genes: MetaCyc_GJI5_239_MONOMER
   KEGG R09860

4. dehydroepiandrosterone:NAD+ oxidoreductase (MNXR10128_i), EC 1.1.1.145, 1.1.1.51
   H(+) + NADH(2-) + 5-androstene-3,17-dione ⇌ dehydroepiandrosterone + NAD(+)  (intracellular)
   Genes: MetaCyc_GJI5_1023_MONOMER
   KEGG R09957

5. cholest-4-en-3-one,NADH:oxygen oxidoreductase (26-hydroxylating) (MNXR19061_i), EC 1.14.13.141
   H2O + 3-oxocholest-4-en-26-ol + NAD(+) ⇌ H(+) + NADH(2-) + dioxygen + cholest-4-en-3-one  (intracellular)
   KEGG R09859

6. 3,4-Dihydroxy-9,10-secoandrosta-1,3,5(10)-triene-9,17-dione:oxygen 4,5-oxidoreductase (decyclizing) (MNXR56775_i), EC 1.13.11.25
   H(+) + 3-Hydroxy-5,9,17-trioxo-4,5:9,10-disecoandrosta-1(10),2-dien-4-oate ⇌ 3,4-dihydroxy-9,10-secoandrosta-1,3,5(10)-triene-9,17-dione + dioxygen  (intracellular)
   KEGG R04597

7. 3-hydroxy-9,10-secoandrosta-1,3,5(10)-triene-9,17-dione,FMNH2:oxygen oxidoreductase (MNXR61233_i), EC 1.14.14.12
   H(+) + H2O + 3,4-dihydroxy-9,10-secoandrosta-1,3,5(10)-triene-9,17-dione + flavin mononucleotide ⇌ FMNH2 + dioxygen + 3-hydroxy-9,10-secoandrosta-1,3,5(10)-triene-9,17-dione  (intracellular)
   Genes: MetaCyc_GJI5_4423_MONOMER
   KEGG R09819

8. R09885 (MNXR19078_i)
   3-hydroxy-9,10-secoandrosta-1,3,5(10)-triene-9,17-dione ⇌ 9alpha-hydroxyandrosta-1,4-diene-3,17-dione  (intracellular)
   KEGG R09885

9. Testosterone:NADP+ 17-oxidoreductase (MNXR3030_i), EC 1.1.1.239, 1.1.1.51, 1.1.1.62, 1.1.1.63, 1.1.1.64
   H(+) + androstenedione + NADPH ⇌ testosterone + NADP(+)  (intracellular)
   Genes: MetaCyc_GJI5_1023_MONOMER
   KEGG R01838

10. 4,5:9,10-diseco-3-hydroxy-5,9,17-trioxoandrosta-1(10),2-diene-4-oate hydrolase ( (2Z,4Z)-2-hydroxyhexa-2,4-dienoate-forming) (MNXR61251_i), EC 3.7.1.17
   H2O + 3-Hydroxy-5,9,17-trioxo-4,5:9,10-disecoandrosta-1(10),2-dien-4-oate ⇌ H(+) + 2-Hydroxy-cis-hex-2,4-dienoate + 9,17-dioxo-1,2,3,4,10,19-hexanorandrostan-5-oate  (intracellular)
   KEGG R09883